# Protein biosynthesis > translation initiation > Pre-Initiation Complex (PIC) module

Organism: Lotus japonicus
Source: MapMan bin assignment (MapMan store resource 543)

Protein biosynthesis > translation initiation > Pre-Initiation Complex (PIC) module > eIF1 PIC assembly factor activity (7):
- lotjagi1g1v0028800
- lotjagi1g1v0392400
- lotjagi3g1v0149600
- lotjagi3g1v0236900
- lotjagi3g1v0390300
- lotjagi3g1v0464100
- lotjagi6g1v0159400

Protein biosynthesis > translation initiation > Pre-Initiation Complex (PIC) module > eIF2 Met-tRNA binding factor activity (21):
lotjagi2g1v0237700_lc, lotjagi1g1v0799700, lotjagi2g1v0055800, lotjagi1g1v0544800, lotjagi1g1v0415200, lotjagi1g1v0204800, lotjagi3g1v0498400, lotjagi1g1v0105300, lotjagi4g1v0374900, lotjagi1g1v0786800, lotjagi5g1v0145300, lotjagi4g1v0262900, lotjagi6g1v0034300, lotjagi3g1v0408700, lotjagi1g1v0544600, lotjagi1g1v0535000, lotjagi5g1v0309800, lotjagi6g1v0044400, lotjagi3g1v0112200, lotjagi3g1v0139600, lotjagi1g1v0485800

Protein biosynthesis > translation initiation > Pre-Initiation Complex (PIC) module > eIF3 mRNA-to-PIC binding complex (15):
- lotjagi1g1v0137500
- lotjagi1g1v0345700
- lotjagi1g1v0372500
- lotjagi1g1v0400500
- lotjagi1g1v0530600
- lotjagi1g1v0698800
- lotjagi1g1v0742700
- lotjagi2g1v0181500
- lotjagi2g1v0267200
- lotjagi2g1v0336600
- lotjagi4g1v0320000
- lotjagi5g1v0135400
- lotjagi5g1v0284500
- lotjagi6g1v0071100
- lotjagi6g1v0330800

Identifier: 17.3.1
Parent bin: Protein biosynthesis > translation initiation
Child terms with annotated genes: Protein biosynthesis > translation initiation > Pre-Initiation Complex (PIC) module > eIF1 PIC assembly factor activity (7); Protein biosynthesis > translation initiation > Pre-Initiation Complex (PIC) module > eIF2 Met-tRNA binding factor activity (21); Protein biosynthesis > translation initiation > Pre-Initiation Complex (PIC) module > eIF3 mRNA-to-PIC binding complex (15)
